Sucrose biosynthesis in Gloeothece citriformis PCC 7424

Class: Glycan biosynthesis. Proteins placed by automatic annotation (unreviewed entries).

Sub-pathway: sucrose from D-fructose 6-phosphate and UDP-alpha-D-glucose
Step 2 of 2: sucrose-phosphate phosphatase (EC 3.1.3.24). Genes: PCC7424_4476 (B7K971)
  sucrose 6(F)-phosphate + H2O = sucrose + phosphate [RHEA:19289]
